# Tryptophan metabolism - Vescimonas coprocola
KEGG pathway vcop00380
Organism: Vescimonas coprocola (Prokaryotes > Bacteria > Clostridia > Vescimonas)
Genes are placed on KEGG's reference pathway by orthology. The organism may not use every step.
Class: Metabolism > Amino acid metabolism

[Reactions]
- 2-Oxoadipate => Glutaryl-CoA. 2-Oxoadipate + CoA + NAD+ <=> Glutaryl-CoA + CO2 + NADH + H+ (R01933, EC 1.2.1.-). Catalysed by dihydrolipoyl dehydrogenase: lpdA (MM50RIKEN_23480).
- Acetoacetyl-CoA => Acetyl-CoA. 2 Acetyl-CoA <=> CoA + Acetoacetyl-CoA (R00238, EC 2.3.1.9). Catalysed by acetyl-CoA C-acetyltransferase: thl (MM50RIKEN_22850).
